L-histidine biosynthesis in Rhizorhabdus dicambivorans

Class: Amino-acid biosynthesis. Proteins placed by automatic annotation (unreviewed entries).

Sub-pathway: L-histidine from 5-phospho-alpha-D-ribose 1-diphosphate
Step 1 of 9: ATP phosphoribosyltransferase (EC 2.4.2.17). Genes: hisG (COO09_03930, A0A2A4FZ11)
  1-(5-phospho-beta-D-ribosyl)-ATP + diphosphate = 5-phospho-alpha-D-ribose 1-diphosphate + ATP [RHEA:18473]
Step 2 of 9: phosphoribosyl-ATP diphosphatase (EC 3.6.1.31). Genes: hisE (COO09_15105, A0A2A4FUM3)
  1-(5-phospho-beta-D-ribosyl)-ATP + H2O = 1-(5-phospho-beta-D-ribosyl)-5'-AMP + diphosphate + H(+) [RHEA:22828]
Step 3 of 9: phosphoribosyl-AMP cyclohydrolase (EC 3.5.4.19); phosphoribosyl-ATP diphosphatase (EC 3.6.1.31). Genes: hisI (COO09_01470, A0A2A4G057)
  1-(5-phospho-beta-D-ribosyl)-5'-AMP + H2O = 1-(5-phospho-beta-D-ribosyl)-5-[(5-phospho-beta-D-ribosylamino)methylideneamino]imidazole-4-carboxamide [RHEA:20049]
  1-(5-phospho-beta-D-ribosyl)-ATP + H2O = 1-(5-phospho-beta-D-ribosyl)-5'-AMP + diphosphate + H(+) [RHEA:22828]
Step 4 of 9: 1-(5-phosphoribosyl)-5-[(5-phosphoribosylamino)methylideneamino]imidazole-4-carboxamide isomerase (EC 5.3.1.16). Genes: hisA (COO09_03745, A0A2A4G0B2)
  1-(5-phospho-beta-D-ribosyl)-5-[(5-phospho-beta-D-ribosylamino)methylideneamino]imidazole-4-carboxamide = 5-[(5-phospho-1-deoxy-D-ribulos-1-ylimino)methylamino]-1-(5-phospho-beta-D-ribosyl)imidazole-4-carboxamide [RHEA:15469]
Step 5 of 9: imidazole glycerol-phosphate synthase (EC 4.3.2.10). Genes: hisF (COO09_03750, A0A2A4FYY2)
  5-[(5-phospho-1-deoxy-D-ribulos-1-ylimino)methylamino]-1-(5-phospho-beta-D-ribosyl)imidazole-4-carboxamide + L-glutamine = D-erythro-1-(imidazol-4-yl)glycerol 3-phosphate + 5-amino-1-(5-phospho-beta-D-ribosyl)imidazole-4-carboxamide + L-glutamate + H(+) [RHEA:24793]
Step 5 of 9: imidazole glycerol-phosphate synthase (EC 4.3.2.10); glutaminase (EC 3.5.1.2). Genes: hisH (COO09_03740, A0A2A4FXB2)
  5-[(5-phospho-1-deoxy-D-ribulos-1-ylimino)methylamino]-1-(5-phospho-beta-D-ribosyl)imidazole-4-carboxamide + L-glutamine = D-erythro-1-(imidazol-4-yl)glycerol 3-phosphate + 5-amino-1-(5-phospho-beta-D-ribosyl)imidazole-4-carboxamide + L-glutamate + H(+) [RHEA:24793]
  L-glutamine + H2O = L-glutamate + NH4(+) [RHEA:15889]
Step 6 of 9: imidazoleglycerol-phosphate dehydratase (EC 4.2.1.19). Genes: hisB (COO09_03735, A0A2A4G0A7)
  D-erythro-1-(imidazol-4-yl)glycerol 3-phosphate = 3-(imidazol-4-yl)-2-oxopropyl phosphate + H2O [RHEA:11040]
Step 7 of 9: histidinol-phosphate transaminase (EC 2.6.1.9). Genes: hisC (COO09_05915, A0A2A4FXX9)
  L-histidinol phosphate + 2-oxoglutarate = 3-(imidazol-4-yl)-2-oxopropyl phosphate + L-glutamate [RHEA:23744]
Step 9 of 9: histidinol dehydrogenase (EC 1.1.1.23). Genes: hisD (COO09_03925, A0A2A4G0E3)
  L-histidinol + 2 NAD(+) + H2O = L-histidine + 2 NADH + 3 H(+) [RHEA:20641]
